CDP-diacylglycerol biosynthesis in Williamsia limnetica

Class: Phospholipid metabolism. Proteins placed by automatic annotation (unreviewed entries).

Sub-pathway: CDP-diacylglycerol from sn-glycerol 3-phosphate
Step 3 of 3: phosphatidate cytidylyltransferase (EC 2.7.7.41). Genes: DFR67_117100 (A0A318RG14)
  a 1,2-diacyl-sn-glycero-3-phosphate + CTP + H(+) = a CDP-1,2-diacyl-sn-glycerol + diphosphate [RHEA:16229]
